A KEGG organism pathway
Organism: Simiaoa sunii (Prokaryotes > Bacteria > Clostridia > Simiaoa)
Projected from a reference pathway through KEGG orthologs, so not all of it need apply to this organism.

Reactions:
- L-Glutamate <=> Ammonia + 2-Oxoglutarate. L-Glutamate + NADP+ + H2O <=> 2-Oxoglutarate + Ammonia + NADPH + H+ (R00248, EC 1.4.1.13, 1.4.1.4). Catalysed by glutamate dehydrogenase (NADP+): gdhA (H9Q77_08975); glutamate synthase (NADPH) large chain: gltB (H9Q77_04345); glutamate synthase (NADPH) small chain: H9Q77_04350, gltA (H9Q77_07855).
- L-Glutamine + 2-Oxoglutarate => L-Glutamate. 2 L-Glutamate + NADP+ <=> L-Glutamine + 2-Oxoglutarate + NADPH + H+ (R00114, EC 1.4.1.13). Catalysed by glutamate synthase (NADPH) large chain: gltB; glutamate synthase (NADPH) small chain: H9Q77_04350, gltA.
- L-Glutamate => L-Glutamine. ATP + L-Glutamate + Ammonia <=> ADP + Orthophosphate + L-Glutamine (R00253, EC 6.3.1.2). Catalysed by glutamine synthetase: H9Q77_01410, H9Q77_01415, glnA (H9Q77_03485).
- L-Glutamine => Ammonia + L-Glutamate. L-Glutamine + H2O <=> L-Glutamate + Ammonia (R00256, EC 6.3.5.5). Catalysed by carbamoyl-phosphate synthase large subunit: carB (H9Q77_11080); carbamoyl-phosphate synthase small subunit: H9Q77_11085.
- L-Glutamine => Carbamoyl phosphate. 2 ATP + L-Glutamine + HCO3- + H2O <=> 2 ADP + Orthophosphate + L-Glutamate + Carbamoyl phosphate (R00575, EC 6.3.5.5). Catalysed by carbamoyl-phosphate synthase large subunit: carB; carbamoyl-phosphate synthase small subunit: H9Q77_11085.
- L-Glutamine => D-Glucosamine 6-phosphate. L-Glutamine + D-Fructose 6-phosphate <=> L-Glutamate + D-Glucosamine 6-phosphate (R00768, EC 2.6.1.16). Catalysed by glutamine---fructose-6-phosphate transaminase (isomerizing): glmS (H9Q77_13635).
- L-Glutamine => 5-Phosphoribosylamine. 5-Phosphoribosylamine + Diphosphate + L-Glutamate <=> L-Glutamine + 5-Phospho-alpha-D-ribose 1-diphosphate + H2O (R01072, EC 2.4.2.14). Catalysed by amidophosphoribosyltransferase: H9Q77_09940, H9Q77_09950.
- L-Aspartate <=> Oxaloacetate. L-Aspartate + 2-Oxoglutarate <=> Oxaloacetate + L-Glutamate (R00355, EC 2.6.1.1). Catalysed by aspartate aminotransferase: H9Q77_01275.
- L-Aspartate => L-Asparagine. ATP + L-Aspartate + Ammonia <=> AMP + Diphosphate + L-Asparagine (R00483, EC 6.3.1.1). Catalysed by aspartate--ammonia ligase: H9Q77_03830.
- L-Aspartate <=> L-Asparagine. ATP + L-Aspartate + L-Glutamine + H2O <=> AMP + Diphosphate + L-Asparagine + L-Glutamate (R00578, EC 6.3.5.4). Catalysed by asparagine synthase (glutamine-hydrolysing): H9Q77_05025.
- L-Aspartate => N6-(1,2-Dicarboxyethyl)-AMP. GTP + IMP + L-Aspartate <=> GDP + Orthophosphate + N6-(1,2-Dicarboxyethyl)-AMP (R01135, EC 6.3.4.4). Catalysed by adenylosuccinate synthase: H9Q77_09935.
- N6-(1,2-Dicarboxyethyl)-AMP => Fumarate. N6-(1,2-Dicarboxyethyl)-AMP <=> Fumarate + AMP (R01083, EC 4.3.2.2). Catalysed by adenylosuccinate lyase: H9Q77_09945.
- L-Aspartate => N-Carbamoyl-L-aspartate. Carbamoyl phosphate + L-Aspartate <=> Orthophosphate + N-Carbamoyl-L-aspartate (R01397, EC 2.1.3.2). Catalysed by aspartate carbamoyltransferase catalytic subunit: pyrB (H9Q77_05610); aspartate carbamoyltransferase regulatory subunit: H9Q77_05605.
- L-Aspartate => N-(L-Arginino)succinate. ATP + L-Citrulline + L-Aspartate <=> AMP + Diphosphate + N-(L-Arginino)succinate (R01954, EC 6.3.4.5). Catalysed by argininosuccinate synthase: H9Q77_04555.
- N-(L-Arginino)succinate => Fumarate. N-(L-Arginino)succinate <=> Fumarate + L-Arginine (R01086, EC 4.3.2.1). Catalysed by argininosuccinate lyase: argH (H9Q77_07460).

The pathway described above: Alanine, aspartate and glutamate metabolism - Simiaoa sunii
KEGG pathway ssun00250
Class: Metabolism > Amino acid metabolism
